2490855.3 (emmamglass/ProbioticsAndWomensHealth): Sphingolipid metabolism
Organism: Lachnoanaerobaculum gingivalis
3 reactions and 7 genes.
The model file names no subsystems; reactions are grouped by the subsystem or pathway that their identifiers have in BiGG, VMH, KEGG or MetaCyc, so a group may be only a fragment of its pathway.
Gene identifiers with a prefix, such as lua:D4A81_07410, appear to be sequence matches in KEGG and can belong to other species.

reaction | equation | compartment | EC | gene rule | PMID
rxn15402_c: R06099 | LacCer + H2O <=> alpha-D-Galactose + Glucocerebroside | cytosol | 3.2.1.23 | lua:D4A81_07410 or lua:D4A81_00940 | -
rxn33707_c: Digalactosylceramide galactohydrolase | Digalactosylceramide + H2O <=> Cerebroside + beta D-Galactose | cytosol | 3.2.1.22 | era:ERE_24710 or lua:D4A81_03700 or ere:EUBREC_3387 | -
rxn06798_c: Sulfatide sulfohydrolase | Sulfatide + H2O <=> Sulfate + H+ + Cerebroside | cytosol | 3.1.6.1, 3.1.6.8 | vir:X953_15095 or bvo:Pan97_13920 | -

Genes: lua:D4A81_07410, lua:D4A81_00940, era:ERE_24710, lua:D4A81_03700, ere:EUBREC_3387, vir:X953_15095, bvo:Pan97_13920